Galactose metabolism in Grimontia marina

Class: Carbohydrate metabolism. Proteins placed by automatic annotation (unreviewed entries).

Member: galactokinase (EC 2.7.1.6). Genes: galK (GMA8713_04942, A0A128FKV5)
  alpha-D-galactose + ATP = alpha-D-galactose 1-phosphate + ADP + H(+) [RHEA:13553]
Member: UDP-glucose--hexose-1-phosphate uridylyltransferase (EC 2.7.7.12). Genes: galT (GMA8713_04943, A0A128FJC8)
  alpha-D-galactose 1-phosphate + UDP-alpha-D-glucose = alpha-D-glucose 1-phosphate + UDP-alpha-D-galactose [RHEA:13989]
Member: UDP-glucose 4-epimerase (EC 5.1.3.2). Genes: galE (GMA8713_04133, A0A128FHR1)
  UDP-alpha-D-glucose = UDP-alpha-D-galactose [RHEA:22168]
